5-phospho-alpha-D-ribose 1-diphosphate biosynthesis in Echinostoma caproni

Class: Metabolic intermediate biosynthesis. Proteins placed by automatic annotation (unreviewed entries).

Other members. Genes: ECPE_LOCUS10515 (A0A183AU81)
